Chorismate biosynthesis in Malaciobacter pacificus

Class: Metabolic intermediate biosynthesis. Proteins placed by automatic annotation (unreviewed entries).

Sub-pathway: chorismate from D-erythrose 4-phosphate and phosphoenolpyruvate
Step 2 of 7: 3-dehydroquinate synthase (EC 4.2.3.4). Genes: aroB (APAC_1134, A0A5C2H5M7)
  7-phospho-2-dehydro-3-deoxy-D-arabino-heptonate = 3-dehydroquinate + phosphate [RHEA:21968]
Step 3 of 7: 3-dehydroquinate dehydratase (EC 4.2.1.10). Genes: aroD (APAC_0520, A0A5C2H657)
  3-dehydroquinate = 3-dehydroshikimate + H2O [RHEA:21096]
Step 4 of 7: shikimate dehydrogenase (NADP(+)) (EC 1.1.1.25). Genes: aroE (APAC_1507, A0A5C2HAR1)
  shikimate + NADP(+) = 3-dehydroshikimate + NADPH + H(+) [RHEA:17737]
Step 5 of 7: shikimate kinase (EC 2.7.1.71). Genes: aroK (APAC_0406, A0A5C2H3M1)
  shikimate + ATP = 3-phosphoshikimate + ADP + H(+) [RHEA:13121]
Step 6 of 7: 3-phosphoshikimate 1-carboxyvinyltransferase (EC 2.5.1.19). Genes: aroA (APAC_0313, A0A5C2H7M1)
  3-phosphoshikimate + phosphoenolpyruvate = 5-O-(1-carboxyvinyl)-3-phosphoshikimate + phosphate [RHEA:21256]
Step 7 of 7: chorismate synthase (EC 4.2.3.5). Genes: aroC (APAC_1902, A0A5C2H9U1)
  5-O-(1-carboxyvinyl)-3-phosphoshikimate = chorismate + phosphate [RHEA:21020]
